EMBL GEMs Streptococcus pantholopis TA 26: Sterol Biosynthesis
Organism: Streptococcus pantholopis TA 26
6 reactions and 3 genes.
The model file names no subsystems; reactions are grouped by the subsystem or pathway that their identifiers have in BiGG, VMH, KEGG or MetaCyc, so a group may be only a fragment of its pathway.

1. Mevalonate kinase  atp, EC 2.7.1.36
   ATP + R Mevalonate => ADP + H+ + R 5 Phosphomevalonate  (cytosol)
   Genes: WP_067061523.1

2. Phosphomevalonate kinase, EC 2.7.4.2
   ATP + R 5 Phosphomevalonate => ADP + R 5 Diphosphomevalonate  (cytosol)
   Genes: WP_067065099.1

3. Diphosphomevalonate decarboxylase, EC 4.1.1.33
   ATP + R 5 Diphosphomevalonate => ADP + CO2 + Isopentenyl diphosphate + Phosphate  (cytosol)
   Genes: WP_067061527.1

4. Mevalonate kinase  ctp, EC 2.7.1.36
   CTP + R Mevalonate => CDP + H+ + R 5 Phosphomevalonate  (cytosol)
   Genes: WP_067061523.1

5. Mevalonate kinase  gtp, EC 2.7.1.36
   GTP + R Mevalonate => GDP + H+ + R 5 Phosphomevalonate  (cytosol)
   Genes: WP_067061523.1

6. Mevalonate kinase  utp, EC 2.7.1.36
   UTP + R Mevalonate => H+ + UDP + R 5 Phosphomevalonate  (cytosol)
   Genes: WP_067061523.1

Genes: WP_067061527.1, WP_067061523.1, WP_067065099.1